Organism: Aeromicrobium piscarium. Proteins placed by automatic annotation (unreviewed entries).

Sub-pathway: GMP from XMP (L-Gln route)
Step 1 of 1: GMP synthase (glutamine-hydrolyzing) (EC 6.3.5.2). Genes: guaA (FNM00_01995, A0A554SPU7)
  XMP + L-glutamine + ATP + H2O = GMP + L-glutamate + AMP + diphosphate + 2 H(+) [RHEA:11680]

Pathway: GMP biosynthesis (purine metabolism) in Aeromicrobium piscarium.
